Organism: Vagococcus martis. Proteins placed by automatic annotation (unreviewed entries).

Sub-pathway: acetyl-CoA from myo-inositol
Step 2 of 7: myo-inosose-2 dehydratase (EC 4.2.1.44). Genes: iolE (BW731_04530, A0A1V4DG91)
  scyllo-inosose = 3D-3,5/4-trihydroxycyclohexane-1,2-dione + H2O [RHEA:14065]
Step 3 of 7: 3D-(3,5/4)-trihydroxycyclohexane-1,2-dione acylhydrolase (decyclizing) (EC 3.7.1.22). Genes: iolD (BW731_04535, A0A1V4DG34)
  3D-3,5/4-trihydroxycyclohexane-1,2-dione + H2O = 5-deoxy-D-glucuronate + H(+) [RHEA:25836]
Step 5 of 7: 5-dehydro-2-deoxygluconokinase (EC 2.7.1.92). Genes: iolC (BW731_04540, A0A1V4DH23)
  5-dehydro-2-deoxy-D-gluconate + ATP = 6-phospho-5-dehydro-2-deoxy-D-gluconate + ADP + H(+) [RHEA:13497]
Step 7 of 7: methylmalonate-semialdehyde dehydrogenase (CoA acylating) (EC 1.2.1.27). Genes: iolA (BW731_04550, A0A1V4DGE8)
  3-oxopropanoate + NAD(+) + CoA + H2O = hydrogencarbonate + acetyl-CoA + NADH + H(+) [RHEA:76615]
  2-methyl-3-oxopropanoate + NAD(+) + CoA + H2O = propanoyl-CoA + hydrogencarbonate + NADH + H(+) [RHEA:20804]

Pathway: myo-inositol degradation into acetyl-CoA (polyol metabolism) in Vagococcus martis.
